Organism: Cyanidioschyzon merolae
Source: MapMan bin assignment (Mercator4 X4, Ensembl Plants 39)

Genes assigned to this bin (1):
- CYME_CMG064C (cytochrome c oxidase assembly protein)

MapMan bin: Cellular respiration > oxidative phosphorylation > cytochrome c oxidase complex > assembly > COX11 component
Identifier: 2.4.5.2.1
Parent bin: Cellular respiration > oxidative phosphorylation > cytochrome c oxidase complex > assembly
